# Vesicle trafficking > ER export trafficking > vesicle tethering > TRAPP-I tethering complex > component TRAPPC1/BET5

Organism: Tarenaya hassleriana
Source: MapMan bin assignment (PLAZA 5.0)

Genes assigned to this bin (1):
- THA.LOC104816907

Identifier: 22.1.3.1.1
Parent bin: Vesicle trafficking > ER export trafficking > vesicle tethering > TRAPP-I tethering complex
